L-ornithine biosynthesis II in Cladosiphon okamuranus
Subsystem of cokagem C.okamuranus carotenoid curated, a genome-scale metabolic model of Cladosiphon okamuranus. It holds 3 reactions and 5 genes.

- L-ornithine + 2-oxoglutarate <=> L-glutamate-5-semialdehyde + L-glutamate in the cytosol. Ornithine--oxo-glutarate aminotransferase, encoded by g14380.t1.
- L-glutamate + ATP => γ-L-glutamyl 5-phosphate + ADP in the cytosol. glutamate 5-kinase, encoded by (g13191.t1) or (g6621.t1) or (g11090.t2) or (g11090.t1).
- γ-L-glutamyl 5-phosphate + NADPH + H+ => L-glutamate-5-semialdehyde + phosphate + NADP+ in the cytosol. glutamate-5-semialdehyde dehydrogenase, encoded by (g11090.t2) or (g11090.t1).